Organism: Lentibacter algarum SH36, genome GCF_030159915.1 (Alphaproteobacteria); 22 of 26 orthologous groups of one pathway present.

- AlaS, Alanyl-tRNA synthetase (COG0013; EC 6.1.1.7): LentiSH36_RS05245 (WP_089888449.1, 890 aa)
  tRNA(Ala) + L-alanine + ATP = L-alanyl-tRNA(Ala) + AMP + diphosphate
- ArgS, Arginyl-tRNA synthetase (COG0018; EC 6.1.1.19): LentiSH36_RS02565 (WP_089887617.1, 393 aa), LentiSH36_RS02570 (WP_089887619.1, 573 aa), LentiSH36_RS05265 (WP_284262567.1, 381 aa)
  tRNA(Arg) + L-arginine + ATP = L-arginyl-tRNA(Arg) + AMP + diphosphate
- AspS, Aspartyl-tRNA synthetase (COG0173; EC 6.1.1.12): LentiSH36_RS00365 (WP_089888810.1, 591 aa)
  tRNA(Asp) + L-aspartate + ATP = L-aspartyl-tRNA(Asp) + AMP + diphosphate
- CysS, Cysteinyl-tRNA synthetase (COG0215; EC 6.1.1.16): LentiSH36_RS07395 (WP_089890472.1, 453 aa)
  tRNA(Cys) + L-cysteine + ATP = L-cysteinyl-tRNA(Cys) + AMP + diphosphate
- GatA, Asp-tRNAAsn/Glu-tRNAGln amidotransferase A subunit or related amidase (COG0154; EC 6.3.5.7): LentiSH36_RS06260 (WP_089891019.1, 487 aa), LentiSH36_RS08735 (WP_089889763.1, 495 aa), LentiSH36_RS14535 (WP_271437373.1, 444 aa)
  L-glutamyl-tRNA(Gln) + L-glutamine + ATP + H2O = L-glutaminyl-tRNA(Gln) + L-glutamate + ADP + phosphate + H(+)
- GatB, Asp-tRNAAsn/Glu-tRNAGln amidotransferase B subunit (COG0064): LentiSH36_RS08260 (WP_089890019.1, 504 aa)
- GatC, Asp-tRNAAsn/Glu-tRNAGln amidotransferase C subunit (COG0721): LentiSH36_RS08740 (WP_089889760.1, 95 aa)
- GlyS, Glycyl-tRNA synthetase beta subunit (COG0751; EC 6.1.1.14): LentiSH36_RS03370 (WP_089887871.1, 740 aa)
  tRNA(Gly) + glycine + ATP = glycyl-tRNA(Gly) + AMP + diphosphate
- GlyQ, Glycyl-tRNA synthetase alpha subunit (COG0752; EC 6.1.1.14): LentiSH36_RS03360 (WP_089887869.1, 309 aa)
  tRNA(Gly) + glycine + ATP = glycyl-tRNA(Gly) + AMP + diphosphate
- HisS, Histidyl-tRNA synthetase (COG0124; EC 6.1.1.21): LentiSH36_RS00780 (WP_089887072.1, 494 aa)
  tRNA(His) + L-histidine + ATP = L-histidyl-tRNA(His) + AMP + diphosphate + H(+)
- IleS, Isoleucyl-tRNA synthetase (COG0060; EC 6.1.1.5): LentiSH36_RS02615 (WP_089887634.1, 968 aa)
  tRNA(Ile) + L-isoleucine + ATP = L-isoleucyl-tRNA(Ile) + AMP + diphosphate
- LeuS, Leucyl-tRNA synthetase (COG0495; EC 6.1.1.4): LentiSH36_RS14680 (WP_089894042.1, 846 aa)
  tRNA(Leu) + L-leucine + ATP = L-leucyl-tRNA(Leu) + AMP + diphosphate
- LysS, Lysyl-tRNA synthetase (class I) (COG1384; EC 6.1.1.6): LentiSH36_RS09100 (WP_089889566.1, 547 aa)
  tRNA(Lys) + L-lysine + ATP = L-lysyl-tRNA(Lys) + AMP + diphosphate
- MetG, Methionyl-tRNA synthetase (COG0143; EC 6.1.1.10): LentiSH36_RS09360 (WP_089889428.1, 570 aa)
  tRNA(Met) + L-methionine + ATP = L-methionyl-tRNA(Met) + AMP + diphosphate
- PheS, Phenylalanyl-tRNA synthetase alpha subunit (COG0016; EC 6.1.1.20): LentiSH36_RS12500 (WP_089892757.1, 357 aa)
  tRNA(Phe) + L-phenylalanine + ATP = L-phenylalanyl-tRNA(Phe) + AMP + diphosphate + H(+)
- PheT, Phenylalanyl-tRNA synthetase beta subunit (COG0072; EC 6.1.1.20): LentiSH36_RS12495 (WP_089892754.1, 799 aa)
  tRNA(Phe) + L-phenylalanine + ATP = L-phenylalanyl-tRNA(Phe) + AMP + diphosphate + H(+)
- ProS, Prolyl-tRNA synthetase (COG0442; EC 6.1.1.15): LentiSH36_RS08460 (WP_284259979.1, 450 aa)
  tRNA(Pro) + L-proline + ATP = L-prolyl-tRNA(Pro) + AMP + diphosphate
- SerS, Seryl-tRNA synthetase (COG0172; EC 6.1.1.11): LentiSH36_RS07655 (WP_089890349.1, 430 aa)
  (1) tRNA(Ser) + L-serine + ATP = L-seryl-tRNA(Ser) + AMP + diphosphate + H(+). (2) tRNA(Sec) + L-serine + ATP = L-seryl-tRNA(Sec) + AMP + diphosphate + H(+)
- TrpS, Tryptophanyl-tRNA synthetase (COG0180; EC 6.1.1.2): LentiSH36_RS03195 (WP_089887812.1, 343 aa)
  tRNA(Trp) + L-tryptophan + ATP = L-tryptophyl-tRNA(Trp) + AMP + diphosphate + H(+)
- TyrS, Tyrosyl-tRNA synthetase (COG0162; EC 6.1.1.1): LentiSH36_RS06770 (WP_089891641.1, 417 aa)
  tRNA(Tyr) + L-tyrosine + ATP = L-tyrosyl-tRNA(Tyr) + AMP + diphosphate + H(+)
- ThrS, Threonyl-tRNA synthetase (COG0441; EC 6.1.1.3): LentiSH36_RS04355 (WP_089888195.1, 648 aa)
  tRNA(Thr) + L-threonine + ATP = L-threonyl-tRNA(Thr) + AMP + diphosphate + H(+)
- ValS, Valyl-tRNA synthetase (COG0525; EC 6.1.1.9): LentiSH36_RS10640 (WP_089891745.1, 963 aa)
  tRNA(Val) + L-valine + ATP = L-valyl-tRNA(Val) + AMP + diphosphate
Not found in this genome: AsnS (COG0017), GRS1 (COG0423), LysU (COG1190), SepRS (COG2024)

Pathway or system: Aminoacyl-tRNA synthetases.
